Organism: Spirodela polyrhiza
Source: MapMan bin assignment (PLAZA 5.0)

Biosynthesis (8):
Spipo0G0070100, Spipo14G0012400, Spipo1G0083900, Spipo21G0036800, Spipo21G0037000, Spipo21G0037200, Spipo3G0039500, Spipo8G0037700

Perception and signal transduction (11):
Spipo16G0000600, Spipo12G0052200, Spipo8G0053800, Spipo6G0065600, Spipo5G0003000, Spipo12G0059700, Spipo23G0035200, Spipo2G0098600, Spipo5G0076800, Spipo8G0032400, Spipo5G0008300

MapMan bin: Phytohormone action > strigolactone
Identifier: 11.9
Parent bin: Phytohormone action
Child terms with annotated genes: Phytohormone action > strigolactone > biosynthesis (8); Phytohormone action > strigolactone > perception and signal transduction (11)
